Oxidoreductases: acting on a sulfur group of donors (EC 1.8) in the metabolic network seed_Seed227377_1 of Coxiella burnetii (strain RSA 493 / Nine Mile phase I)

- Dihydrolipoamide:NAD+ oxidoreductase (rxn01241): (R)-lipoamide + NADH + H(+) <=> (R)-dihydrolipoamide + NAD(+) [cytoplasm]. Genes: peg.443. EC 1.8.1.4
- protein-dithiol:NADP+ oxidoreductase (rxn06526): NADP(+) + Protein dithiol <=> NADPH + Protein disulfide [cytoplasm]. Genes: peg.1648. EC 1.8.1.8
- dihydrolipoylprotein:NAD+ oxidoreductase (rxn06493): NADH + Lipoylprotein <=> NAD(+) + Dihydrolipolprotein [cytoplasm]. Genes: peg.1638 and peg.1639 and peg.1640. EC 1.8.1.4
- NADPH:oxidized-thioredoxin oxidoreductase (rxn05289): NADP(+) + Thioredoxin <=> NADPH + trdox [cytoplasm]. Genes: peg.1132 or peg.689. EC 1.8.1.9
- L-methionine:oxidized-thioredoxin S-oxidoreductase (rxn06077): L-methionine S-oxide + Thioredoxin <=> trdox + L-methionine + H2O [cytoplasm]. Genes: peg.1242. EC 1.8.4.13, 1.8.4.14
